Glycosphingolipid biosynthesis - lacto and neolacto series - Chrysemys picta (western painted turtle)
KEGG pathway cpic00601
Organism: Chrysemys picta (western painted turtle) (Eukaryotes > Animals > Reptiles > Testudines)
Genes are placed on KEGG's reference pathway by orthology. The organism may not use every step.
Class: Metabolism > Glycan biosynthesis and metabolism

Glycosphingolipid biosynthesis, lacto-series, LacCer => Lc4Cer (module M00070, complete in this genome):
1. Lactosylceramide => Lc3Cer. UDP-N-acetyl-D-glucosamine + Lactosylceramide <=> UDP + Lc3Cer (R05971, EC 2.4.1.206). Catalysed by beta-1,3-N-acetylglucosaminyltransferase 5: B3GNT5 (101944344).
2. Lc3Cer => Lc4Cer. UDP-D-galactose + Lc3Cer <=> UDP + Lc4Cer (R06006, EC 2.4.1.86). Catalysed by beta-1,3-galactosyltransferase 5: B3GALT5 (101942673); beta-1,3-galactosyltransferase 1: B3GALT1 (101946472); beta-1,3-galactosyltransferase 2: 101943512, B3GALT2 (101951019), 103305707.

Further reactions:
- Lc3Cer => Paragloboside. UDP-D-galactose + Lc3Cer <=> UDP + Paragloboside (R05977, EC 2.4.1.275, 2.4.1.-). Catalysed by beta-1,4-galactosyltransferase 1: B4GALT1 (101932379); beta-1,4-galactosyltransferase 2: B4GALT2 (101945883); beta-1,4-galactosyltransferase 3: 101933315, 101952944, B4GALT3 (101953612); beta-1,4-galactosyltransferase 4: B4GALT4 (101953425).
- Lc4Cer => 3'-isoLM1. CMP-N-acetylneuraminate + Lc4Cer <=> CMP + 3'-isoLM1 (R06153, EC 2.4.3.6). Catalysed by N-acetyllactosaminide alpha-2,3-sialyltransferase (sialyltransferase 6): ST3GAL3 (101943704); beta-galactoside alpha-2,3-sialyltransferase (sialyltransferase 4C): ST3GAL4 (101953037).
- 3'-isoLM1 => Fuc-3'-isoLM1. GDP-L-fucose + 3'-isoLM1 <=> GDP + Fuc-3'-isoLM1 (R06165, EC 2.4.1.65). Catalysed by galactoside 3(4)-fucosyltransferase 3: 101941134.
- Lc4Cer => Fuc-Lc4Cer. GDP-L-fucose + Lc4Cer <=> GDP + Fuc-Lc4Cer (R06155, EC 2.4.1.65). Catalysed by galactoside 3(4)-fucosyltransferase 3: 101941134.
- Lc4Cer => IV2Fuc-Lc4Cer. GDP-L-fucose + Lc4Cer <=> GDP + IV2Fuc-Lc4Cer (R06156, EC 2.4.1.69). Catalysed by galactoside 2-L-fucosyltransferase 1/2: 101931375, 101931943, 101933588, 101933861, 101936896, 101949841, 101950478, 101950859, 101953396.
- IV2Fuc-Lc4Cer => IV2Fuc,III4Fuc-Lc4Cer. GDP-L-fucose + IV2Fuc-Lc4Cer <=> GDP + IV2Fuc,III4Fuc-Lc4Cer (R06163, EC 2.4.1.65). Catalysed by galactoside 3(4)-fucosyltransferase 3: 101941134.
- IV2Fuc-Lc4Cer => Type IA glycolipid. UDP-N-acetyl-D-galactosamine + IV2Fuc-Lc4Cer <=> UDP + Type IA glycolipid (R06167, EC 2.4.1.40). Catalysed by histo-blood group ABO system transferase: 101943564, 101944820, 101945105, 101953665.
- Type IA glycolipid => ALeb glycolipid. GDP-L-fucose + Type IA glycolipid <=> GDP + ALeb glycolipid (R06162, EC 2.4.1.65). Catalysed by galactoside 3(4)-fucosyltransferase 3: 101941134.
- IV2Fuc-Lc4Cer => Type IB glycolipid. UDP-D-galactose + IV2Fuc-Lc4Cer <=> UDP + Type IB glycolipid (R06168, EC 2.4.1.37). Catalysed by histo-blood group ABO system transferase: 101943564, 101944820, 101945105, 101953665.
- Type IB glycolipid => BLeb glycolipid. GDP-L-fucose + Type IB glycolipid <=> GDP + BLeb glycolipid (R06164, EC 2.4.1.65). Catalysed by galactoside 3(4)-fucosyltransferase 3: 101941134.
- (Gal)3 (Glc)1 (GlcNAc)1 (Cer)1 => Type IB glycolipid. GDP-L-fucose + G00038 <=> GDP + Type IB glycolipid (R06170, EC 2.4.1.69). Catalysed by galactoside 2-L-fucosyltransferase 1/2: 101931375, 101931943, 101933588, 101933861, 101936896, 101949841, 101950478, 101950859, 101953396.
- Paragloboside => nLc5Cer. UDP-N-acetyl-D-glucosamine + Paragloboside <=> UDP + nLc5Cer (R05975, EC 2.4.1.149). Catalysed by N-acetyllactosaminide beta-1,3-N-acetylglucosaminyltransferase: 101937115, B3GNT2 (101943630); beta-1,3-N-acetylglucosaminyltransferase 3: B3GNT3 (101936651); beta-1,3-N-acetylglucosaminyltransferase 4: B3GNT4 (101935467), 103305821.
- nLc5Cer => nLc6Cer. UDP-D-galactose + nLc5Cer <=> UDP + nLc6Cer (R06033, EC 2.4.1.-). Catalysed by beta-1,4-galactosyltransferase 1: B4GALT1; beta-1,4-galactosyltransferase 3: 101933315, 101952944, B4GALT3; beta-1,4-galactosyltransferase 4: B4GALT4.
- nLc6Cer => nLc7Cer. UDP-N-acetyl-D-glucosamine + nLc6Cer <=> UDP + nLc7Cer (R05974, EC 2.4.1.149). Catalysed by N-acetyllactosaminide beta-1,3-N-acetylglucosaminyltransferase: 101937115, B3GNT2; beta-1,3-N-acetylglucosaminyltransferase 3: B3GNT3.
- nLc6Cer => VI2Fuc-nLc6. GDP-L-fucose + nLc6Cer <=> GDP + VI2Fuc-nLc6 (R06035, EC 2.4.1.69). Catalysed by galactoside 2-L-fucosyltransferase 1/2: 101931375, 101931943, 101933588, 101933861, 101936896, 101949841, 101950478, 101950859, 101953396.
- VI2Fuc-nLc6 => (Gal)3 (Glc)1 (GlcNAc)2 (LFuc)2 (Cer)1. GDP-L-fucose + VI2Fuc-nLc6 <=> GDP + G00081 (R06076, EC 2.4.1.152, 2.4.1.65). Catalysed by galactoside 3(4)-fucosyltransferase 3: 101941134; 4-galactosyl-N-acetylglucosaminide 3-alpha-L-fucosyltransferase: FUT9 (101939838); galactoside alpha-1,3-fucosyltransferase 4: FUT4 (101931919).
- (Gal)3 (Glc)1 (GlcNAc)2 (LFuc)2 (Cer)1 => Trifucosyl Lewis y. GDP-L-fucose + G00081 <=> GDP + Trifucosyl Lewis y (R06227, EC 2.4.1.152, 2.4.1.65, 2.4.1.-). Catalysed by galactoside 3(4)-fucosyltransferase 3: 101941134; 4-galactosyl-N-acetylglucosaminide 3-alpha-L-fucosyltransferase: FUT9; galactoside alpha-1,3-fucosyltransferase 4: FUT4.
- VI2Fuc-nLc6 => (Gal)4 (Glc)1 (GlcNAc)2 (LFuc)1 (Cer)1. UDP-D-galactose + VI2Fuc-nLc6 <=> UDP + G00083 (R06190, EC 2.4.1.37). Catalysed by histo-blood group ABO system transferase: 101943564, 101944820, 101945105, 101953665.
- VI2Fuc-nLc6 => (Gal)3 (GalNAc)1 (Glc)1 (GlcNAc)2 (LFuc)1 (Cer)1. UDP-N-acetyl-D-galactosamine + VI2Fuc-nLc6 <=> UDP + G00072 (R06193, EC 2.4.1.40). Catalysed by histo-blood group ABO system transferase: 101943564, 101944820, 101945105, 101953665.
- nLc6Cer => VI3NeuAc-nLc6Cer. CMP-N-acetylneuraminate + nLc6Cer <=> CMP + VI3NeuAc-nLc6Cer (R06037, EC 2.4.3.6). Catalysed by N-acetyllactosaminide alpha-2,3-sialyltransferase (sialyltransferase 10): ST3GAL6 (101932642).
- nLc6Cer => V3Fuc-nLc6Cer. GDP-L-fucose + nLc6Cer <=> GDP + V3Fuc-nLc6Cer (R06038, EC 2.4.1.152, 2.4.1.65, 2.4.1.-). Catalysed by galactoside 3(4)-fucosyltransferase 3: 101941134; 4-galactosyl-N-acetylglucosaminide 3-alpha-L-fucosyltransferase: FUT9; galactoside alpha-1,3-fucosyltransferase 4: FUT4.
- V3Fuc-nLc6Cer => V3Fuc,III3Fuc-nLc6Cer. GDP-L-fucose + V3Fuc-nLc6Cer <=> GDP + V3Fuc,III3Fuc-nLc6Cer (R06221, EC 2.4.1.152, 2.4.1.65, 2.4.1.-). Catalysed by galactoside 3(4)-fucosyltransferase 3: 101941134; 4-galactosyl-N-acetylglucosaminide 3-alpha-L-fucosyltransferase: FUT9; galactoside alpha-1,3-fucosyltransferase 4: FUT4.
- nLc6Cer => (Gal)3 (Glc)1 (GlcNAc)3 (Cer)1. UDP-N-acetyl-D-glucosamine + nLc6Cer <=> UDP + G00077 (R06189, EC 2.4.1.150). Catalysed by N-acetyllactosaminide beta-1,6-N-acetylglucosaminyltransferase: GCNT2 (101931709).
- nLc6Cer => III3Fuc-nLc6Cer. GDP-L-fucose + nLc6Cer <=> GDP + III3Fuc-nLc6Cer (R06230, EC 2.4.1.152, 2.4.1.65, 2.4.1.-). Catalysed by galactoside 3(4)-fucosyltransferase 3: 101941134; 4-galactosyl-N-acetylglucosaminide 3-alpha-L-fucosyltransferase: FUT9; galactoside alpha-1,3-fucosyltransferase 4: FUT4.
- IV3Gala-nLc4-Cer => Type II B antigen. GDP-L-fucose + IV3Gala-nLc4-Cer <=> GDP + Type II B antigen (R06027, EC 2.4.1.-). Catalysed by galactoside 2-L-fucosyltransferase 1/2: 101931375, 101931943, 101933588, 101933861, 101936896, 101949841, 101950478, 101950859, 101953396.
- Type II B antigen => III3,IV2Fuca,IV3Gala-nLc4-Cer. Type II B antigen + GDP-L-fucose <=> III3,IV2Fuca,IV3Gala-nLc4-Cer + GDP (R13174, EC 2.4.1.65). Catalysed by galactoside 3(4)-fucosyltransferase 3: 101941134.
- Paragloboside => IV2Fuc-nLc4Cer. GDP-L-fucose + Paragloboside <=> GDP + IV2Fuc-nLc4Cer (R06024, EC 2.4.1.69). Catalysed by galactoside 2-L-fucosyltransferase 1/2: 101931375, 101931943, 101933588, 101933861, 101936896, 101949841, 101950478, 101950859, 101953396.
- IV2Fuc-nLc4Cer => Type II B antigen. UDP-D-galactose + IV2Fuc-nLc4Cer <=> UDP + Type II B antigen (R06029, EC 2.4.1.37). Catalysed by histo-blood group ABO system transferase: 101943564, 101944820, 101945105, 101953665.
- IV2Fuc-nLc4Cer => III3,IV2Fuc-nLc4Cer. GDP-L-fucose + IV2Fuc-nLc4Cer <=> GDP + III3,IV2Fuc-nLc4Cer (R06095, EC 2.4.1.152, 2.4.1.65, 2.4.1.-). Catalysed by galactoside 3(4)-fucosyltransferase 3: 101941134; 4-galactosyl-N-acetylglucosaminide 3-alpha-L-fucosyltransferase: FUT9; galactoside alpha-1,3-fucosyltransferase 4: FUT4.
- IV2Fuc-nLc4Cer => Type II A antigen. UDP-N-acetyl-D-galactosamine + IV2Fuc-nLc4Cer <=> UDP + Type II A antigen (R06187, EC 2.4.1.40). Catalysed by histo-blood group ABO system transferase: 101943564, 101944820, 101945105, 101953665.
- Type II A antigen => III3,IV2Fuca,IV3GalNAca-nLc4-Cer. Type II A antigen + GDP-L-fucose <=> III3,IV2Fuca,IV3GalNAca-nLc4-Cer + GDP (R13173, EC 2.4.1.65). Catalysed by galactoside 3(4)-fucosyltransferase 3: 101941134.
- Paragloboside => III3Fuc-nLc4Cer. GDP-L-fucose + Paragloboside <=> GDP + III3Fuc-nLc4Cer (R06025, EC 2.4.1.152, 2.4.1.65, 2.4.1.-). Catalysed by galactoside 3(4)-fucosyltransferase 3: 101941134; 4-galactosyl-N-acetylglucosaminide 3-alpha-L-fucosyltransferase: FUT9; galactoside alpha-1,3-fucosyltransferase 4: FUT4.
- Paragloboside => Sialyl-3-paragloboside. CMP-N-acetylneuraminate + Paragloboside <=> CMP + Sialyl-3-paragloboside (R06026, EC 2.4.3.6). Catalysed by N-acetyllactosaminide alpha-2,3-sialyltransferase (sialyltransferase 10): ST3GAL6.
- Sialyl-3-paragloboside => 3',8'-LD1. CMP-N-acetylneuraminate + Sialyl-3-paragloboside <=> CMP + 3',8'-LD1 (R06032, EC 2.4.3.8). Catalysed by alpha-N-acetylneuraminate alpha-2,8-sialyltransferase (sialyltransferase 8A): ST8SIA1 (101937464).
- Sialyl-3-paragloboside => IV3NeuAc,III3Fuc-nLc4Cer. GDP-L-fucose + Sialyl-3-paragloboside <=> GDP + IV3NeuAc,III3Fuc-nLc4Cer (R06075, EC 2.4.1.65, 2.4.1.-). Catalysed by galactoside 3(4)-fucosyltransferase 3: 101941134; galactoside alpha-1,3-fucosyltransferase 4: FUT4; galactoside alpha-1,3-fucosyltransferase 7: FUT7 (101950107).
- Paragloboside => IV4Gala-nLc4-Cer. UDP-D-galactose + Paragloboside <=> UDP + IV4Gala-nLc4-Cer (R11375, EC 2.4.1.228). Catalysed by lactosylceramide 4-alpha-galactosyltransferase: A4GALT (101950887).
- Paragloboside => PX2. UDP-N-acetyl-D-galactosamine + Paragloboside <=> UDP + PX2 (R11378, EC 2.4.1.79). Catalysed by galactosylgalactosylglucosylceramide beta-D-acetylgalactosaminyltransferase: B3GALNT1 (101934527).
- Gal-TypeIIA glycolipid => Type IIIH glycolipid. GDP-L-fucose + Gal-TypeIIA glycolipid <=> GDP + Type IIIH glycolipid (R06031, EC 2.4.1.69). Catalysed by galactoside 2-L-fucosyltransferase 1/2: 101931375, 101931943, 101933588, 101933861, 101936896, 101949841, 101950478, 101950859, 101953396.
- Type IIIH glycolipid => Type IIIA glycolipid. UDP-N-acetyl-D-galactosamine + Type IIIH glycolipid <=> UDP + Type IIIA glycolipid (R06197, EC 2.4.1.40). Catalysed by histo-blood group ABO system transferase: 101943564, 101944820, 101945105, 101953665.
- nLc8Cer => (Gal)4 (Glc)1 (GlcNAc)3 (LFuc)1 (Cer)1. GDP-L-fucose + nLc8Cer <=> GDP + G00084 (R06039, EC 2.4.1.152, 2.4.1.65, 2.4.1.-). Catalysed by galactoside 3(4)-fucosyltransferase 3: 101941134; 4-galactosyl-N-acetylglucosaminide 3-alpha-L-fucosyltransferase: FUT9; galactoside alpha-1,3-fucosyltransferase 4: FUT4.
- (Gal)4 (Glc)1 (GlcNAc)3 (LFuc)1 (Cer)1 => (Gal)4 (Glc)1 (GlcNAc)3 (LFuc)2 (Cer)1. GDP-L-fucose + G00084 <=> GDP + G00085 (R06222, EC 2.4.1.152, 2.4.1.65, 2.4.1.-). Catalysed by galactoside 3(4)-fucosyltransferase 3: 101941134; 4-galactosyl-N-acetylglucosaminide 3-alpha-L-fucosyltransferase: FUT9; galactoside alpha-1,3-fucosyltransferase 4: FUT4.
- (Gal)4 (Glc)1 (GlcNAc)3 (LFuc)2 (Cer)1 => (Gal)4 (Glc)1 (GlcNAc)3 (LFuc)3 (Cer)1. GDP-L-fucose + G00085 <=> GDP + G00086 (R06224, EC 2.4.1.152, 2.4.1.65, 2.4.1.-). Catalysed by galactoside 3(4)-fucosyltransferase 3: 101941134; 4-galactosyl-N-acetylglucosaminide 3-alpha-L-fucosyltransferase: FUT9; galactoside alpha-1,3-fucosyltransferase 4: FUT4.
- (Gal)4 (GalNAc)1 (Glc)1 (GlcNAc)2 (LFuc)1 (Cer)1 => (Gal)4 (GalNAc)1 (Glc)1 (GlcNAc)2 (LFuc)2 (Cer)1. GDP-L-fucose + G00073 <=> GDP + G00074 (R06041, EC 2.4.1.69). Catalysed by galactoside 2-L-fucosyltransferase 1/2: 101931375, 101931943, 101933588, 101933861, 101936896, 101949841, 101950478, 101950859, 101953396.
- (Gal)4 (GalNAc)1 (Glc)1 (GlcNAc)2 (LFuc)2 (Cer)1 => Type IIIAb. UDP-N-acetyl-D-galactosamine + G00074 <=> UDP + Type IIIAb (R06191, EC 2.4.1.40). Catalysed by histo-blood group ABO system transferase: 101943564, 101944820, 101945105, 101953665.
- GDP-L-fucose + iso-nLc8Cer <=> GDP + Monofucosyllactoisooctaosylceramide (R06085, EC 2.4.1.69). Catalysed by galactoside 2-L-fucosyltransferase 1/2: 101931375, 101931943, 101933588, 101933861, 101936896, 101949841, 101950478, 101950859, 101953396.
- GDP-L-fucose + Monofucosyllactoisooctaosylceramide <=> GDP + G00079 (R06086, EC 2.4.1.69). Catalysed by galactoside 2-L-fucosyltransferase 1/2: 101931375, 101931943, 101933588, 101933861, 101936896, 101949841, 101950478, 101950859, 101953396.
- GDP-L-fucose + iso-nLc8Cer <=> GDP + Monofucosyllactoisooctaosylceramide (R06089, EC 2.4.1.69). Catalysed by galactoside 2-L-fucosyltransferase 1/2: 101931375, 101931943, 101933588, 101933861, 101936896, 101949841, 101950478, 101950859, 101953396.
- GDP-L-fucose + Monofucosyllactoisooctaosylceramide <=> GDP + G00079 (R06090, EC 2.4.1.69). Catalysed by galactoside 2-L-fucosyltransferase 1/2: 101931375, 101931943, 101933588, 101933861, 101936896, 101949841, 101950478, 101950859, 101953396.

Modules complete in this genome:
- Glycosphingolipid biosynthesis, lacto-series, LacCer => Lc4Cer (M00070)
- Glycosphingolipid biosynthesis, neolacto-series, LacCer => nLc4Cer (M00071)
